Riboflavin biosynthesis in Fusarium fujikuroi IMI 58289

Class: Cofactor biosynthesis. Proteins placed by automatic annotation (unreviewed entries).

Sub-pathway: 2-hydroxy-3-oxobutyl phosphate from D-ribulose 5-phosphate
Step 1 of 1: 3,4-dihydroxy-2-butanone-4-phosphate synthase (EC 4.1.99.12). Genes: FFUJ_06059 (S0ECL5)
  D-ribulose 5-phosphate = (2S)-2-hydroxy-3-oxobutyl phosphate + formate + H(+) [RHEA:18457]

Sub-pathway: riboflavin from 2-hydroxy-3-oxobutyl phosphate and 5-amino-6-(D-ribitylamino)uracil
Step 1 of 2: 6,7-dimethyl-8-ribityllumazine synthase (EC 2.5.1.78). Genes: FFUJ_01352 (S0DIW0)
  (2S)-2-hydroxy-3-oxobutyl phosphate + 5-amino-6-(D-ribitylamino)uracil = 6,7-dimethyl-8-(1-D-ribityl)lumazine + phosphate + 2 H2O + H(+) [RHEA:26152]
